Organism: Petunia inflata
Source: PlantRegMap
Method: promoter scan with the factor's binding motif, no further support

Genes with the motif in their promoter (326):
Peinf101Ctg11600058t00001, Peinf101Ctg12280109t00001, Peinf101Ctg13135086t00001, Peinf101Ctg13365598g00002, Peinf101Ctg13431828g00003, Peinf101Ctg13469878g00001, Peinf101Ctg13743473g00001, Peinf101Ctg13820851g00009, Peinf101Scf00001g28029, Peinf101Scf00016g00012, Peinf101Scf00019g01032, Peinf101Scf00022g05035, Peinf101Scf00025g00021, Peinf101Scf00032g08009, Peinf101Scf00032g09002, Peinf101Scf00032g10011, Peinf101Scf00037g04016, Peinf101Scf00042g06013, Peinf101Scf00049g05044, Peinf101Scf00049g13032, Peinf101Scf00050t07001, Peinf101Scf00055g05018, Peinf101Scf00055g13003, Peinf101Scf00060g08016, Peinf101Scf00062g05030,
Peinf101Scf00062g10004, Peinf101Scf00066g01009, Peinf101Scf00070g06015, Peinf101Scf00073g09004, Peinf101Scf00079g00018, Peinf101Scf00086g02020, Peinf101Scf00091g24002, Peinf101Scf00091g27006, Peinf101Scf00091g29001, Peinf101Scf00092g03019, Peinf101Scf00102g02002, Peinf101Scf00102g26019, Peinf101Scf00107g04012, Peinf101Scf00121g00005, Peinf101Scf00122g06031, Peinf101Scf00125g02030, Peinf101Scf00125g12030, Peinf101Scf00129g01023, Peinf101Scf00129g03022, Peinf101Scf00137g08017, Peinf101Scf00138g03015, Peinf101Scf00142g12006, Peinf101Scf00146g05003, Peinf101Scf00146g14032, Peinf101Scf00150g02015,
Peinf101Scf00151g02013, Peinf101Scf00151g06008, Peinf101Scf00151g12020, Peinf101Scf00152g14023, Peinf101Scf00159g06014, Peinf101Scf00175g11019, Peinf101Scf00177g00015, Peinf101Scf00185g03018, Peinf101Scf00187g04029, Peinf101Scf00197g20004, Peinf101Scf00197g29031, Peinf101Scf00199g16006, Peinf101Scf00207g03003, Peinf101Scf00217g03012, Peinf101Scf00226g20003, Peinf101Scf00227g05007, Peinf101Scf00229g13015, Peinf101Scf00229g20030, Peinf101Scf00229t15001, Peinf101Scf00231g12010, Peinf101Scf00236g07010, Peinf101Scf00251g19016, Peinf101Scf00255g03029, Peinf101Scf00260g07010, Peinf101Scf00261g08018,
Peinf101Scf00261g09008, Peinf101Scf00267g06027, Peinf101Scf00276g11004, Peinf101Scf00276g13004, Peinf101Scf00288g04006, Peinf101Scf00296g04012, Peinf101Scf00304g03001, Peinf101Scf00304g03008, Peinf101Scf00305g04012, Peinf101Scf00310g01003, Peinf101Scf00310g05003, Peinf101Scf00328g09013, Peinf101Scf00336g10017, Peinf101Scf00337g03024, Peinf101Scf00345g01004, Peinf101Scf00347g01006, Peinf101Scf00354g00001, Peinf101Scf00357g09025, Peinf101Scf00357g09029, Peinf101Scf00358g04002, Peinf101Scf00359g00019, Peinf101Scf00364g05015, Peinf101Scf00373g35018, Peinf101Scf00376g00019, Peinf101Scf00382g16017,
Peinf101Scf00391g01014, Peinf101Scf00403g11013, Peinf101Scf00408t05001, Peinf101Scf00409g03002, Peinf101Scf00409g05014, Peinf101Scf00413g06024, Peinf101Scf00416g04019, Peinf101Scf00418g03003, Peinf101Scf00421g28014, Peinf101Scf00435g04002, Peinf101Scf00442g01016, Peinf101Scf00443g18011, Peinf101Scf00444g06006, Peinf101Scf00445g01005, Peinf101Scf00461g01024, Peinf101Scf00471g05011, Peinf101Scf00471g13009, Peinf101Scf00471g14024, Peinf101Scf00478g13009, Peinf101Scf00486g03031, Peinf101Scf00487g09023, Peinf101Scf00487g16020, Peinf101Scf00495g04010, Peinf101Scf00500g01028, Peinf101Scf00500g10026,
Peinf101Scf00500g16037, Peinf101Scf00500g20023, Peinf101Scf00515g13004, Peinf101Scf00516g06004, Peinf101Scf00526g06003, Peinf101Scf00536g10006, Peinf101Scf00536g15028, Peinf101Scf00536g18020, Peinf101Scf00537g15010, Peinf101Scf00549g04015, Peinf101Scf00567g02042, Peinf101Scf00576g02002, Peinf101Scf00578g02018, Peinf101Scf00590g18013, Peinf101Scf00590g21025, Peinf101Scf00590g37005, Peinf101Scf00590g38015, Peinf101Scf00594g00001, Peinf101Scf00622g09009, Peinf101Scf00623g03003, Peinf101Scf00635g02014, Peinf101Scf00650g09026, Peinf101Scf00650g13033, Peinf101Scf00650g18030, Peinf101Scf00650t23001,
Peinf101Scf00660g06006, Peinf101Scf00661g05059, Peinf101Scf00665g14018, Peinf101Scf00679g00016, Peinf101Scf00679g04001, Peinf101Scf00688g01014, Peinf101Scf00688g11022, Peinf101Scf00706g02008, Peinf101Scf00713g03028, Peinf101Scf00713g04006, Peinf101Scf00713g11021, Peinf101Scf00731g01040, Peinf101Scf00734g08001, Peinf101Scf00735g04009, Peinf101Scf00735g07002, Peinf101Scf00736g07023, Peinf101Scf00736g23017, Peinf101Scf00743g07018, Peinf101Scf00745g00014, Peinf101Scf00754g01001, Peinf101Scf00782g02032, Peinf101Scf00782g08022, Peinf101Scf00782g09017, Peinf101Scf00789g11006, Peinf101Scf00824g02026,
Peinf101Scf00824g04007, Peinf101Scf00878g04014, Peinf101Scf00889g01002, Peinf101Scf00889g03032, Peinf101Scf00889g10035, Peinf101Scf00889g12038, Peinf101Scf00889g15030, Peinf101Scf00889g15034, Peinf101Scf00889g15037, Peinf101Scf00889g17007, Peinf101Scf00914g05030, Peinf101Scf00930g00020, Peinf101Scf00950g00005, Peinf101Scf00959g06016, Peinf101Scf00962g02024, Peinf101Scf00962g06021, Peinf101Scf00962g08001, Peinf101Scf00962g09022, Peinf101Scf00962g23034, Peinf101Scf00962g24034, Peinf101Scf00962g26062, Peinf101Scf00965g00021, Peinf101Scf00967g03007, Peinf101Scf00968g04030, Peinf101Scf00969g02029,
Peinf101Scf00985g07015, Peinf101Scf00990g02020, Peinf101Scf00992g04022, Peinf101Scf01000g00014, Peinf101Scf01026g12002, Peinf101Scf01035g03026, Peinf101Scf01035g06062, Peinf101Scf01046g09007, Peinf101Scf01047g01001, Peinf101Scf01047g07017, Peinf101Scf01050g09025, Peinf101Scf01061g00005, Peinf101Scf01064g06001, Peinf101Scf01077g17004, Peinf101Scf01093g03003, Peinf101Scf01097g02017, Peinf101Scf01097g05019, Peinf101Scf01103g01008, Peinf101Scf01115g01027, Peinf101Scf01117g04020, Peinf101Scf01168g02012, Peinf101Scf01170g00006, Peinf101Scf01178g07010, Peinf101Scf01183g00032, Peinf101Scf01200g09011,
Peinf101Scf01203g11016, Peinf101Scf01203g16009, Peinf101Scf01208g02008, Peinf101Scf01208g02030, Peinf101Scf01225g01056, Peinf101Scf01234g06028, Peinf101Scf01241g02017, Peinf101Scf01271g10021, Peinf101Scf01272g04037, Peinf101Scf01278g04011, Peinf101Scf01294g07016, Peinf101Scf01380g02036, Peinf101Scf01427g02028, Peinf101Scf01427g06033, Peinf101Scf01436g06025, Peinf101Scf01452g00014, Peinf101Scf01468g01019, Peinf101Scf01468g06045, Peinf101Scf01482g05051, Peinf101Scf01482g15033, Peinf101Scf01495g00027, Peinf101Scf01507g00012, Peinf101Scf01520g00016, Peinf101Scf01556g06013, Peinf101Scf01572t00001,
Peinf101Scf01574g05007, Peinf101Scf01631g01048, Peinf101Scf01633g01001, Peinf101Scf01633g11009, Peinf101Scf01638g01007, Peinf101Scf01648g06021, Peinf101Scf01666g01019, Peinf101Scf01680g00016, Peinf101Scf01694g00001, Peinf101Scf01740g06003, Peinf101Scf01767g01047, Peinf101Scf01772g02013, Peinf101Scf01775g00006, Peinf101Scf01794g14018, Peinf101Scf01798g00004, Peinf101Scf01844g00042, Peinf101Scf01853g06020, Peinf101Scf01857g02017, Peinf101Scf01858g01007, Peinf101Scf01889g06031, Peinf101Scf01889g11007, Peinf101Scf01933g06023, Peinf101Scf01947g01049, Peinf101Scf01957g00010, Peinf101Scf01961g00029,
Peinf101Scf01969g02034, Peinf101Scf02016g03040, Peinf101Scf02092g00024, Peinf101Scf02138g03035, Peinf101Scf02141g00028, Peinf101Scf02191g01074, Peinf101Scf02234g00020, Peinf101Scf02235g08019, Peinf101Scf02318g01015, Peinf101Scf02318g03040, Peinf101Scf02382g02031, Peinf101Scf02426g00019, Peinf101Scf02446g01016, Peinf101Scf02506g00008, Peinf101Scf02563g00001, Peinf101Scf02714g01037, Peinf101Scf02714g01038, Peinf101Scf02728g00032, Peinf101Scf02757g01027, Peinf101Scf02778g00047, Peinf101Scf02877g00029, Peinf101Scf03176g00011, Peinf101Scf03275g01030, Peinf101Scf03275t01001, Peinf101Scf03280g00009,
Peinf101Scf03311g00022, Peinf101Scf03448g00019, Peinf101Scf03546g00024, Peinf101Scf03634g00006, Peinf101Scf03815g00013, Peinf101Scf04087g00010, Peinf101Scf04103g00054, Peinf101Scf04235g00026, Peinf101Scf04268g00012, Peinf101Scf04343g00005, Peinf101Scf04380g00012, Peinf101Scf04544g00001, Peinf101Scf04562g00028, Peinf101Scf04944g00010, Peinf101Scf05013g00003, Peinf101Scf05379g00007, Peinf101Scf05638g00010, Peinf101Scf05827g00008, Peinf101Scf06534g00010, Peinf101Scf06723g00011, Peinf101Scf06958g00005, Peinf101Scf09643g00007, Peinf101Scf10063g00004, Peinf101Scf10936g00001, Peinf101Scf11273g00035,
Peinf101Scf15340g00004

Regulon: Peinf101Scf00791g09030 targets
